EMBL GEMs Glaciecola punicea ACAM 611: Glycerophospholipid metabolism (part 1 of 2)
Organism: Glaciecola punicea ACAM 611
172 reactions and 18 genes.
The model file names no subsystems; reactions are grouped by the subsystem or pathway that their identifiers have in BiGG, VMH, KEGG or MetaCyc, so a group may be only a fragment of its pathway.

1. Acyl-(acyl carrier protein):phosphate acyltransferase (C12:0)
   Dodecanoyl-ACP (n-C12:0ACP) + H+ + Phosphate → Acyl carrier protein + Dodecanoly-phosphate (n-C12:0)  (cytosol)
   Genes: WP_006003857.1 and WP_006003866.1

2. Acyl-phosphate:glycerol-3-phosphate acyltransferase (C12:0)
   Dodecanoly-phosphate (n-C12:0) + Glycerol 3-phosphate → 1-dodecanoyl-sn-glycerol 3-phosphate + H+ + Phosphate  (cytosol)
   Genes: WP_006007043.1

3. 1-tetradecanoyl-sn-glycerol 3-phosphate O-acyltransferase (n-C12:0), EC 2.3.1.51
   1-dodecanoyl-sn-glycerol 3-phosphate + Dodecanoyl-ACP (n-C12:0ACP) → Acyl carrier protein + 1,2-didodecanoyl-sn-glycerol 3-phosphate  (cytosol)
   Genes: WP_006003049.1

4. CDP-diacylglycerol synthetase (n-C12:0), EC 2.7.7.41
   CTP + H+ + 1,2-didodecanoyl-sn-glycerol 3-phosphate → CDP-1,2-didodecanoylglycerol + Diphosphate  (cytosol)
   Genes: WP_006004742.1

5. Phosphatidylglycerol synthase (n-C12:0), EC 2.7.8.5
   CDP-1,2-didodecanoylglycerol + Glycerol 3-phosphate → CMP + H+ + Phosphatidylglycerophosphate (didodecanoyl, n-C12:0)  (cytosol)
   Genes: WP_040520270.1

6. Phosphatidylglycerol phosphate phosphatase (n-C14:0), EC 3.1.3.27
   H2O + Phosphatidylglycerophosphate (didodecanoyl, n-C12:0) → Phosphatidylglycerol (didodecanoyl, n-C12:0) + Phosphate  (cytosol)
   Genes: WP_006002492.1

7. Phosphatidylserine syntase (n-C12:0), EC 2.7.8.8
   CDP-1,2-didodecanoylglycerol + L-Serine → CMP + H+ + Phosphatidylserine (didodecanoyl, n-C12:0)  (cytosol)
   Genes: WP_006005890.1

8. Phosphatidylserine decarboxylase (n-C12:0), EC 4.1.1.65
   H+ + Phosphatidylserine (didodecanoyl, n-C12:0) → CO2 + Phosphatidylethanolamine (didodecanoyl, n-C12:0)  (cytosol)
   Genes: WP_006007254.1

9. Acyl-(acyl carrier protein):phosphate acyltransferase (C14:0)
   H+ + Myristoyl-ACP (n-C14:0ACP) + Phosphate → Acyl carrier protein + Tetradecanoyl-phosphate (n-C14:0)  (cytosol)
   Genes: WP_006003857.1 and WP_006003866.1

10. Acyl-phosphate:glycerol-3-phosphate acyltransferase (C14:0)
   Glycerol 3-phosphate + Tetradecanoyl-phosphate (n-C14:0) → 1-tetradecanoyl-sn-glycerol 3-phosphate + H+ + Phosphate  (cytosol)
   Genes: WP_006007043.1

11. 1-tetradecanoyl-sn-glycerol 3-phosphate O-acyltransferase (n-C14:0), EC 2.3.1.51
   1-tetradecanoyl-sn-glycerol 3-phosphate + Myristoyl-ACP (n-C14:0ACP) → Acyl carrier protein + 1,2-ditetradecanoyl-sn-glycerol 3-phosphate  (cytosol)
   Genes: WP_006003049.1

12. CDP-diacylglycerol synthetase (n-C14:0), EC 2.7.7.41
   CTP + H+ + 1,2-ditetradecanoyl-sn-glycerol 3-phosphate → CDP-1,2-ditetradecanoylglycerol + Diphosphate  (cytosol)
   Genes: WP_006004742.1

13. Phosphatidylglycerol synthase (n-C14:0)
   CDP-1,2-ditetradecanoylglycerol + Glycerol 3-phosphate → CMP + H+ + Phosphatidylglycerophosphate (ditetradecanoyl, n-C14:0)  (cytosol)

14. Phosphatidylglycerol phosphate phosphatase (n-C14:0)
   H2O + Phosphatidylglycerophosphate (ditetradecanoyl, n-C14:0) → Phosphatidylglycerol (ditetradecanoyl, n-C14:0) + Phosphate  (cytosol)
   Genes: WP_006002492.1

15. Phosphatidylserine syntase (n-C14:0)
   CDP-1,2-ditetradecanoylglycerol + L-Serine → CMP + H+ + Phosphatidylserine (ditetradecanoyl, n-C14:0)  (cytosol)

16. Phosphatidylserine decarboxylase (n-C14:0)
   H+ + Phosphatidylserine (ditetradecanoyl, n-C14:0) → CO2 + Phosphatidylethanolamine (ditetradecanoyl, n-C14:0)  (cytosol)
   Genes: WP_006007254.1

17. Acyl-(acyl carrier protein):phosphate acyltransferase (C14:1)
   H+ + Phosphate + Cis-tetradec-7-enoyl-[acyl-carrier protein] (n-C14:1) → Acyl carrier protein + Tetradecanoyl-phosphate (n-C14:1)  (cytosol)
   Genes: WP_006003857.1 and WP_006003866.1

18. Acyl-phosphate:glycerol-3-phosphate acyltransferase (C14:1)
   Glycerol 3-phosphate + Tetradecanoyl-phosphate (n-C14:1) → 1-tetradec-7-enoyl-sn-glycerol 3-phosphate + H+ + Phosphate  (cytosol)
   Genes: WP_006007043.1

19. 1-tetradec-7-enoyl-sn-glycerol 3-phosphate O-acyltransferase (n-C14:1), EC 2.3.1.51
   1-tetradec-7-enoyl-sn-glycerol 3-phosphate + Cis-tetradec-7-enoyl-[acyl-carrier protein] (n-C14:1) → Acyl carrier protein + 1,2-ditetradec-7-enoyl-sn-glycerol 3-phosphate  (cytosol)
   Genes: WP_006003049.1

20. CDP-diacylglycerol synthetase (n-C14:1), EC 2.7.7.41
   CTP + H+ + 1,2-ditetradec-7-enoyl-sn-glycerol 3-phosphate → CDP-1,2-ditetradec-7-enoylglycerol + Diphosphate  (cytosol)
   Genes: WP_006004742.1

21. Phosphatidylglycerol synthase (n-C14:1)
   CDP-1,2-ditetradec-7-enoylglycerol + Glycerol 3-phosphate → CMP + H+ + Phosphatidylglycerophosphate (ditetradec-7-enoyl, n-C14:1)  (cytosol)

22. Phosphatidylglycerol phosphate phosphatase (n-C14:1)
   H2O + Phosphatidylglycerophosphate (ditetradec-7-enoyl, n-C14:1) → Phosphatidylglycerol (ditetradec-7-enoyl, n-C14:1) + Phosphate  (cytosol)
   Genes: WP_006002492.1

23. Phosphatidylserine syntase (n-C14:1)
   CDP-1,2-ditetradec-7-enoylglycerol + L-Serine → CMP + H+ + Phosphatidylserine (ditetradec-7-enoyl, n-C14:1)  (cytosol)

24. Phosphatidylserine decarboxylase (n-C14:1)
   H+ + Phosphatidylserine (ditetradec-7-enoyl, n-C14:1) → CO2 + Phosphatidylethanolamine (ditetradec-7-enoyl, n-C14:1)  (cytosol)
   Genes: WP_006007254.1

25. Acyl-(acyl carrier protein):phosphate acyltransferase (C16:0)
   H+ + Palmitoyl-ACP (n-C16:0ACP) + Phosphate → Acyl carrier protein + Hexadecanoyl-phosphate (n-C16:0)  (cytosol)
   Genes: WP_006003857.1 and WP_006003866.1

26. Acyl-phosphate:glycerol-3-phosphate acyltransferase (C16:0)
   Glycerol 3-phosphate + Hexadecanoyl-phosphate (n-C16:0) → 1-hexadecanoyl-sn-glycerol 3-phosphate + H+ + Phosphate  (cytosol)
   Genes: WP_006007043.1

27. 1-hexadecanoyl-sn-glycerol 3-phosphate O-acyltransferase (n-C16:0), EC 2.3.1.51
   1-hexadecanoyl-sn-glycerol 3-phosphate + Palmitoyl-ACP (n-C16:0ACP) → Acyl carrier protein + 1,2-dihexadecanoyl-sn-glycerol 3-phosphate  (cytosol)
   Genes: WP_006003049.1

28. CDP-diacylglycerol synthetase (n-C16:0), EC 2.7.7.41
   CTP + H+ + 1,2-dihexadecanoyl-sn-glycerol 3-phosphate → CDP-1,2-dihexadecanoylglycerol + Diphosphate  (cytosol)
   Genes: WP_006004742.1

29. Phosphatidylglycerol synthase (n-C16:0), EC 2.7.8.5
   CDP-1,2-dihexadecanoylglycerol + Glycerol 3-phosphate → CMP + H+ + Phosphatidylglycerophosphate (dihexadecanoyl, n-C16:0)  (cytosol)
   Genes: WP_040520270.1

30. Phosphatidylglycerol phosphate phosphatase (n-C16:0), EC 3.1.3.27
   H2O + Phosphatidylglycerophosphate (dihexadecanoyl, n-C16:0) → Phosphatidylglycerol (dihexadecanoyl, n-C16:0) + Phosphate  (cytosol)
   Genes: WP_006002492.1

31. Phosphatidylserine syntase (n-C16:0), EC 2.7.8.8
   CDP-1,2-dihexadecanoylglycerol + L-Serine → CMP + H+ + Phosphatidylserine (dihexadecanoyl, n-C16:0)  (cytosol)
   Genes: WP_006005890.1

32. Phosphatidylserine decarboxylase (n-C16:0), EC 4.1.1.65
   H+ + Phosphatidylserine (dihexadecanoyl, n-C16:0) → CO2 + Phosphatidylethanolamine (dihexadecanoyl, n-C16:0)  (cytosol)
   Genes: WP_006007254.1

33. Acyl-(acyl carrier protein):phosphate acyltransferase (C16:1)
   H+ + Cis-hexadec-9-enoyl-[acyl-carrier protein] (n-C16:1) + Phosphate → Acyl carrier protein + Hexadecanoyl-phosphate (n-C16:1)  (cytosol)
   Genes: WP_006003857.1 and WP_006003866.1

34. Acyl-phosphate:glycerol-3-phosphate acyltransferase (C16:1)
   Glycerol 3-phosphate + Hexadecanoyl-phosphate (n-C16:1) → 1-hexadec-9-enoyl-sn-glycerol 3-phosphate + H+ + Phosphate  (cytosol)
   Genes: WP_006007043.1

35. 1-hexadec-7-enoyl-sn-glycerol 3-phosphate O-acyltransferase (n-C16:1), EC 2.3.1.51
   1-hexadec-9-enoyl-sn-glycerol 3-phosphate + Cis-hexadec-9-enoyl-[acyl-carrier protein] (n-C16:1) → Acyl carrier protein + 1,2-dihexadec-9-enoyl-sn-glycerol 3-phosphate  (cytosol)
   Genes: WP_006003049.1

36. CDP-diacylglycerol synthetase (n-C16:1), EC 2.7.7.41
   CTP + H+ + 1,2-dihexadec-9-enoyl-sn-glycerol 3-phosphate → CDP-1,2-dihexadec-9-enoylglycerol + Diphosphate  (cytosol)
   Genes: WP_006004742.1

37. Phosphatidylglycerol synthase (n-C16:1), EC 2.7.8.5
   CDP-1,2-dihexadec-9-enoylglycerol + Glycerol 3-phosphate → CMP + H+ + Phosphatidylglycerophosphate (dihexadec-9-enoyl, n-C16:1)  (cytosol)
   Genes: WP_040520270.1

38. Phosphatidylglycerol phosphate phosphatase (n-C16:1), EC 3.1.3.27
   H2O + Phosphatidylglycerophosphate (dihexadec-9-enoyl, n-C16:1) → Phosphatidylglycerol (dihexadec-9-enoyl, n-C16:1) + Phosphate  (cytosol)
   Genes: WP_006002492.1

39. Phosphatidylserine syntase (n-C16:1), EC 2.7.8.8
   CDP-1,2-dihexadec-9-enoylglycerol + L-Serine → CMP + H+ + Phosphatidylserine (dihexadec-9-enoyl, n-C16:1)  (cytosol)
   Genes: WP_006005890.1

40. Phosphatidylserine decarboxylase (n-C16:1), EC 4.1.1.65
   H+ + Phosphatidylserine (dihexadec-9-enoyl, n-C16:1) → CO2 + Phosphatidylethanolamine (dihexadec-9enoyl, n-C16:1)  (cytosol)
   Genes: WP_006007254.1

41. Acyl-(acyl carrier protein):phosphate acyltransferase (C18:0)
   H+ + Octadecanoyl-ACP (n-C18:0ACP) + Phosphate → Acyl carrier protein + Octadecanoyl-phosphate (n-C18:0)  (cytosol)
   Genes: WP_006003857.1 and WP_006003866.1

42. Acyl-phosphate:glycerol-3-phosphate acyltransferase (C18:0)
   Glycerol 3-phosphate + Octadecanoyl-phosphate (n-C18:0) → 1-octadecanoyl-sn-glycerol 3-phosphate + H+ + Phosphate  (cytosol)
   Genes: WP_006007043.1

43. 1-octadecanoyl-sn-glycerol 3-phosphate O-acyltransferase (n-C18:0), EC 2.3.1.51
   1-octadecanoyl-sn-glycerol 3-phosphate + Octadecanoyl-ACP (n-C18:0ACP) → Acyl carrier protein + 1,2-dioctadecanoyl-sn-glycerol 3-phosphate  (cytosol)
   Genes: WP_006003049.1

44. CDP-diacylglycerol synthetase (n-C18:0), EC 2.7.7.41
   CTP + H+ + 1,2-dioctadecanoyl-sn-glycerol 3-phosphate → CDP-1,2-dioctadecanoylglycerol + Diphosphate  (cytosol)
   Genes: WP_006004742.1

45. Phosphatidylglycerol synthase (n-C18:0), EC 2.7.8.5
   CDP-1,2-dioctadecanoylglycerol + Glycerol 3-phosphate → CMP + H+ + Phosphatidylglycerophosphate (dioctadecanoyl, n-C18:0)  (cytosol)
   Genes: WP_040520270.1

46. Phosphatidylglycerol phosphate phosphatase (n-C18:0), EC 3.1.3.27
   H2O + Phosphatidylglycerophosphate (dioctadecanoyl, n-C18:0) → Phosphatidylglycerol (dioctadecanoyl, n-C18:0) + Phosphate  (cytosol)
   Genes: WP_006002492.1

47. Phosphatidylserine syntase (n-C18:0), EC 2.7.8.8
   CDP-1,2-dioctadecanoylglycerol + L-Serine → CMP + H+ + Phosphatidylserine (dioctadecanoyl, n-C18:0)  (cytosol)
   Genes: WP_006005890.1

48. Phosphatidylserine decarboxylase (n-C18:0), EC 4.1.1.65
   H+ + Phosphatidylserine (dioctadecanoyl, n-C18:0) → CO2 + Phosphatidylethanolamine (dioctadecanoyl, n-C18:0)  (cytosol)
   Genes: WP_006007254.1

49. Acyl-(acyl carrier protein):phosphate acyltransferase (C18:1)
   H+ + Cis-octadec-11-enoyl-[acyl-carrier protein] (n-C18:1) + Phosphate → Acyl carrier protein + Octadecanoyl-phosphate (n-C18:1)  (cytosol)
   Genes: WP_006003857.1 and WP_006003866.1

50. Acyl-phosphate:glycerol-3-phosphate acyltransferase (C18:1)
   Glycerol 3-phosphate + Octadecanoyl-phosphate (n-C18:1) → 1-octadec-11-enoyl-sn-glycerol 3-phosphate + H+ + Phosphate  (cytosol)
   Genes: WP_006007043.1

51. 1-octadec-7-enoyl-sn-glycerol 3-phosphate O-acyltransferase (n-C18:1), EC 2.3.1.51
   1-octadec-11-enoyl-sn-glycerol 3-phosphate + Cis-octadec-11-enoyl-[acyl-carrier protein] (n-C18:1) → Acyl carrier protein + 1,2-dioctadec-11-enoyl-sn-glycerol 3-phosphate  (cytosol)
   Genes: WP_006003049.1

52. CDP-diacylglycerol synthetase (n-C18:1), EC 2.7.7.41
   CTP + H+ + 1,2-dioctadec-11-enoyl-sn-glycerol 3-phosphate → CDP-1,2-dioctadec-11-enoylglycerol + Diphosphate  (cytosol)
   Genes: WP_006004742.1

53. Phosphatidylglycerol synthase (n-C18:1), EC 2.7.8.5
   CDP-1,2-dioctadec-11-enoylglycerol + Glycerol 3-phosphate → CMP + H+ + Phosphatidylglycerophosphate (dioctadec-11-enoyl, n-C18:1)  (cytosol)
   Genes: WP_040520270.1

54. Phosphatidylglycerol phosphate phosphatase (n-C18:1), EC 3.1.3.27
   H2O + Phosphatidylglycerophosphate (dioctadec-11-enoyl, n-C18:1) → Phosphatidylglycerol (dioctadec-11-enoyl, n-C18:1) + Phosphate  (cytosol)
   Genes: WP_006002492.1

55. Phosphatidylserine syntase (n-C18:1), EC 2.7.8.8
   CDP-1,2-dioctadec-11-enoylglycerol + L-Serine → CMP + H+ + Phosphatidylserine (dioctadec-11-enoyl, n-C18:1)  (cytosol)
   Genes: WP_006005890.1

56. Phosphatidylserine decarboxylase (n-C18:1), EC 4.1.1.65
   H+ + Phosphatidylserine (dioctadec-11-enoyl, n-C18:1) → CO2 + Phosphatidylethanolamine (dioctadec-11-enoyl, n-C18:1)  (cytosol)
   Genes: WP_006007254.1

57. Lysophospholipase L2 (2-acylglycerophosphotidate, n-C12:0), EC 3.1.1.5
   2-dodecanoyl-sn-glycerol 3-phosphate + H2O → Dodecanoate (n-C12:0) + Glycerol 3-phosphate + 2 H+  (cytosol)
   Genes: WP_006007565.1

58. Glycerol-3-phosphate acyltransferase (C12:0), EC 2.3.1.15
   Dodecanoyl-ACP (n-C12:0ACP) + Glycerol 3-phosphate → 1-dodecanoyl-sn-glycerol 3-phosphate + Acyl carrier protein  (cytosol)
   Genes: WP_006004386.1 or (WP_006003857.1 and WP_006004386.1)

59. Glycerol-3-phosphate acyltransferase (C14:0), EC 2.3.1.15
   Glycerol 3-phosphate + Myristoyl-ACP (n-C14:0ACP) → 1-tetradecanoyl-sn-glycerol 3-phosphate + Acyl carrier protein  (cytosol)
   Genes: WP_006004386.1 or (WP_006003857.1 and WP_006004386.1)

60. Glycerol-3-phosphate acyltransferase (C14:1), EC 2.3.1.15
   Glycerol 3-phosphate + Cis-tetradec-7-enoyl-[acyl-carrier protein] (n-C14:1) → 1-tetradec-7-enoyl-sn-glycerol 3-phosphate + Acyl carrier protein  (cytosol)
   Genes: WP_006004386.1 or (WP_006003857.1 and WP_006004386.1)

61. Glycerol-3-phosphate acyltransferase (C16:0), EC 2.3.1.15
   Glycerol 3-phosphate + Palmitoyl-ACP (n-C16:0ACP) → 1-hexadecanoyl-sn-glycerol 3-phosphate + Acyl carrier protein  (cytosol)
   Genes: WP_006004386.1 or (WP_006003857.1 and WP_006004386.1)

62. Glycerol-3-phosphate acyltransferase (C16:1), EC 2.3.1.15
   Glycerol 3-phosphate + Cis-hexadec-9-enoyl-[acyl-carrier protein] (n-C16:1) → 1-hexadec-9-enoyl-sn-glycerol 3-phosphate + Acyl carrier protein  (cytosol)
   Genes: WP_006004386.1 or (WP_006003857.1 and WP_006004386.1)

63. Glycerol-3-phosphate acyltransferase (C18:0), EC 2.3.1.15
   Glycerol 3-phosphate + Octadecanoyl-ACP (n-C18:0ACP) → 1-octadecanoyl-sn-glycerol 3-phosphate + Acyl carrier protein  (cytosol)
   Genes: WP_006004386.1 or (WP_006003857.1 and WP_006004386.1)

64. Glycerol-3-phosphate acyltransferase (C18:1), EC 2.3.1.15
   Glycerol 3-phosphate + Cis-octadec-11-enoyl-[acyl-carrier protein] (n-C18:1) → 1-octadec-11-enoyl-sn-glycerol 3-phosphate + Acyl carrier protein  (cytosol)
   Genes: WP_006004386.1 or (WP_006003857.1 and WP_006004386.1)

65. Glycerol-3-phosphate dehydrogenase (NAD), EC 1.1.1.94
   Glycerol 3-phosphate + NAD+ ⇌ Dihydroxyacetone phosphate + H+ + NADH  (cytosol)
   Genes: WP_006006241.1

66. Glycerol-3-phosphate dehydrogenase (NADP), EC 1.1.1.94
   Dihydroxyacetone phosphate + H+ + NADPH → Glycerol 3-phosphate + NADP+  (cytosol)
   Genes: WP_006007552.1

67. Lysophospholipase L2 (2-acylglycerophosphotidate, n-C14:0), EC 3.1.1.5
   2-tetradecanoyl-sn-glycerol 3-phosphate + H2O → Glycerol 3-phosphate + 2 H+ + Tetradecanoate (n-C14:0)  (cytosol)
   Genes: WP_006007565.1

68. Lysophospholipase L2 (2-acylglycerophosphotidate, n-C14:1), EC 3.1.1.5
   2-tetradec-7-enoyl-sn-glycerol 3-phosphate + H2O → Glycerol 3-phosphate + 2 H+ + Tetradecenoate (n-C14:1)  (cytosol)
   Genes: WP_006007565.1

69. Lysophospholipase L2 (2-acylglycerophosphotidate, n-C16:0), EC 3.1.1.5
   2-hexadecanoyl-sn-glycerol 3-phosphate + H2O → Glycerol 3-phosphate + 2 H+ + Hexadecanoate (n-C16:0)  (cytosol)
   Genes: WP_006007565.1

70. Lysophospholipase L2 (2-acylglycerophosphotidate, n-C16:1)
   2-hexadec-9-enoyl-sn-glycerol 3-phosphate + H2O → Glycerol 3-phosphate + 2 H+ + Hexadecenoate (n-C16:1)  (cytosol)
   Genes: WP_006007565.1

71. Lysophospholipase L2 (2-acylglycerophosphotidate, n-C18:0), EC 3.1.1.5
   2-octadecanoyl-sn-glycerol 3-phosphate + H2O → Glycerol 3-phosphate + 2 H+ + Octadecanoate (n-C18:0)  (cytosol)
   Genes: WP_006007565.1

72. Lysophospholipase L2 (2-acylglycerophosphotidate, n-C18:1)
   2-octadec-11-enoyl-sn-glycerol 3-phosphate + H2O → Glycerol 3-phosphate + 2 H+ + Octadecenoate (n-C18:1)  (cytosol)
   Genes: WP_006007565.1

73. Lysophospholipase L2 (2-acylglycerophosphoethanolamine, n-C12:0)
   2-Acyl-sn-glycero-3-phosphoethanolamine (n-C12:0) + H2O → Dodecanoate (n-C12:0) + Sn-Glycero-3-phosphoethanolamine + H+  (cytosol)
   Genes: WP_006007565.1

74. Glycerophosphodiester phosphodiesterase (Glycerophosphoethanolamine), EC 3.1.4.46
   Sn-Glycero-3-phosphoethanolamine + H2O → Ethanolamine + Glycerol 3-phosphate + H+  (cytosol)
   Genes: WP_006003330.1 or WP_006005646.1

75. Lysophospholipase L2 (2-acylglycerophosphoethanolamine, n-C14:0)
   2-Acyl-sn-glycero-3-phosphoethanolamine (n-C14:0) + H2O → Sn-Glycero-3-phosphoethanolamine + H+ + Tetradecanoate (n-C14:0)  (cytosol)
   Genes: WP_006007565.1

76. Lysophospholipase L2 (2-acylglycerophosphoethanolamine, n-C14:1)
   2-Acyl-sn-glycero-3-phosphoethanolamine (n-C14:1) + H2O → Sn-Glycero-3-phosphoethanolamine + H+ + Tetradecenoate (n-C14:1)  (cytosol)
   Genes: WP_006007565.1

77. Lysophospholipase L2 (2-acylglycerophosphoethanolamine, n-C16:0), EC 3.1.1.5
   2-Acyl-sn-glycero-3-phosphoethanolamine (n-C16:0) + H2O → Sn-Glycero-3-phosphoethanolamine + H+ + Hexadecanoate (n-C16:0)  (cytosol)
   Genes: WP_006007565.1

78. Lysophospholipase L2 (2-acylglycerophosphoethanolamine, n-C16:1)
   2-Acyl-sn-glycero-3-phosphoethanolamine (n-C16:1) + H2O → Sn-Glycero-3-phosphoethanolamine + H+ + Hexadecenoate (n-C16:1)  (cytosol)
   Genes: WP_006007565.1

79. Lysophospholipase L2 (2-acylglycerophosphoethanolamine, n-C18:0), EC 3.1.1.5
   2-Acyl-sn-glycero-3-phosphoethanolamine (n-C18:0) + H2O → Sn-Glycero-3-phosphoethanolamine + H+ + Octadecanoate (n-C18:0)  (cytosol)
   Genes: WP_006007565.1

80. Lysophospholipase L2 (2-acylglycerophosphoethanolamine, n-C18:1)
   2-Acyl-sn-glycero-3-phosphoethanolamine (n-C18:1) + H2O → Sn-Glycero-3-phosphoethanolamine + H+ + Octadecenoate (n-C18:1)  (cytosol)
   Genes: WP_006007565.1

81. Lysophospholipase L2 (2-acylglycerophosphoglycerol, n-C12:0)
   2-Acyl-sn-glycero-3-phosphoglycerol (n-C12:0) + H2O → Dodecanoate (n-C12:0) + Glycerophosphoglycerol + H+  (cytosol)
   Genes: WP_006007565.1

82. Glycerophosphodiester phosphodiesterase (Glycerophosphoglycerol), EC 3.1.4.46
   Glycerophosphoglycerol + H2O → Glycerol + Glycerol 3-phosphate + H+  (cytosol)
   Genes: WP_006003330.1 or WP_006005646.1

83. Lysophospholipase L2 (2-acylglycerophosphoglycerol, n-C14:0)
   2-Acyl-sn-glycero-3-phosphoglycerol (n-C14:0) + H2O → Glycerophosphoglycerol + H+ + Tetradecanoate (n-C14:0)  (cytosol)
   Genes: WP_006007565.1

84. Lysophospholipase L2 (2-acylglycerophosphoglycerol, n-C14:1)
   2-Acyl-sn-glycero-3-phosphoglycerol (n-C14:1) + H2O → Glycerophosphoglycerol + H+ + Tetradecenoate (n-C14:1)  (cytosol)
   Genes: WP_006007565.1

85. Lysophospholipase L2 (2-acylglycerophosphoglycerol, n-C16:0)
   2-Acyl-sn-glycero-3-phosphoglycerol (n-C16:0) + H2O → Glycerophosphoglycerol + H+ + Hexadecanoate (n-C16:0)  (cytosol)
   Genes: WP_006007565.1

86. Lysophospholipase L2 (2-acylglycerophosphoglycerol, n-C16:1)
   2-Acyl-sn-glycero-3-phosphoglycerol (n-C16:1) + H2O → Glycerophosphoglycerol + H+ + Hexadecenoate (n-C16:1)  (cytosol)
   Genes: WP_006007565.1

87. Lysophospholipase L2 (2-acylglycerophosphoglycerol, n-C18:0)
   2-Acyl-sn-glycero-3-phosphoglycerol (n-C18:0) + H2O → Glycerophosphoglycerol + H+ + Octadecanoate (n-C18:0)  (cytosol)
   Genes: WP_006007565.1

88. Lysophospholipase L2 (2-acylglycerophosphoglycerol, n-C18:1)
   2-Acyl-sn-glycero-3-phosphoglycerol (n-C18:1) + H2O → Glycerophosphoglycerol + H+ + Octadecenoate (n-C18:1)  (cytosol)
   Genes: WP_006007565.1

89. Phosphatidylglycerol phosphate phosphatase (periplasm, n-C14:0), EC 3.1.3.27
   H2O + Phosphatidylglycerophosphate (didodecanoyl, n-C12:0) → Phosphatidylglycerol (didodecanoyl, n-C12:0) + Phosphate  (periplasm)
   Genes: WP_006002492.1